A KEGG organism pathway
Organism: Lysinibacter sp. HNR (Prokaryotes > Bacteria > Actinomycetota > Lysinibacter)
Derived from the reference map by orthology, which does not show that the pathway is active here.
Only part of this genome's gene assignments is listed here.

[Reactions]
Nicotinate D-ribonucleotide <=> Deamino-NAD+. ATP + Nicotinate D-ribonucleotide <=> Diphosphate + Deamino-NAD+ (R03005, EC 2.7.7.18). Catalysed by nicotinate-nucleotide adenylyltransferase: nadD (FrondiHNR_07160).
Deamino-NAD+ => NAD+. ATP + Deamino-NAD+ + Ammonia <=> AMP + Diphosphate + NAD+ (R00189, EC 6.3.1.5). Catalysed by NAD+ synthase: nadE (FrondiHNR_08125).
Succinate semialdehyde => Succinate. Succinate semialdehyde + NAD+ + H2O <=> Succinate + NADH + H+ (R00713, EC 1.2.1.16). Catalysed by succinate-semialdehyde dehydrogenase / glutarate-semialdehyde dehydrogenase: FrondiHNR_05670, FrondiHNR_09240.
Succinate semialdehyde => Succinate. Succinate semialdehyde + NADP+ + H2O <=> Succinate + NADPH + H+ (R00714, EC 1.2.1.16, 1.2.1.79). Catalysed by succinate-semialdehyde dehydrogenase / glutarate-semialdehyde dehydrogenase: FrondiHNR_05670, FrondiHNR_09240.
Nicotinate D-ribonucleotide <=> Nicotinate. Nicotinate D-ribonucleotide + Diphosphate + ADP + Orthophosphate <=> Nicotinate + 5-Phospho-alpha-D-ribose 1-diphosphate + ATP + H2O + H+ (R01724, EC 6.3.4.21). Catalysed by nicotinate phosphoribosyltransferase: FrondiHNR_10325.
Nicotinate D-ribonucleotide => Nicotinate D-ribonucleoside. Nicotinate D-ribonucleotide + H2O <=> Nicotinate D-ribonucleoside + Orthophosphate (R03346, EC 3.1.3.5). Catalysed by 5'-nucleotidase: FrondiHNR_01020.
Nicotinate D-ribonucleoside <=> Nicotinate. Nicotinate D-ribonucleoside + Orthophosphate <=> Nicotinate + alpha-D-Ribose 1-phosphate + H+ (R02295, EC 2.4.2.1). Catalysed by purine-nucleoside phosphorylase: FrondiHNR_11295.
Deamino-NAD+ => Nicotinate D-ribonucleotide. Deamino-NAD+ + H2O <=> AMP + Nicotinate D-ribonucleotide (R03004, EC 3.6.1.22). Catalysed by NAD+ diphosphatase: nudC (FrondiHNR_07790).
Nicotinamide => Nicotinate. Nicotinamide + H2O <=> Nicotinate + Ammonia (R01268, EC 3.5.1.19). Catalysed by nicotinamidase/pyrazinamidase: FrondiHNR_11530.
NAD+ => Nicotinamide D-ribonucleotide. NAD+ + H2O <=> AMP + Nicotinamide D-ribonucleotide (R00103, EC 3.6.1.22). Catalysed by NAD+ diphosphatase: nudC.
Nicotinamide D-ribonucleotide <=> NAD+. ATP + Nicotinamide D-ribonucleotide <=> Diphosphate + NAD+ (R00137, EC 2.7.7.18). Catalysed by nicotinate-nucleotide adenylyltransferase: nadD.
NAD+ => NADP+. ATP + NAD+ <=> ADP + NADP+ (R00104, EC 2.7.1.23). Catalysed by NAD+ kinase: FrondiHNR_09000.
Nicotinamide D-ribonucleotide => Nicotinate D-ribonucleotide. Nicotinamide D-ribonucleotide + H2O <=> Nicotinate D-ribonucleotide + Ammonia (R02322, EC 3.5.1.42). Catalysed by nicotinamide-nucleotide amidase: FrondiHNR_04995.
Nicotinamide D-ribonucleotide => Nicotinamide-beta-riboside. Nicotinamide D-ribonucleotide + H2O <=> Nicotinamide-beta-riboside + Orthophosphate (R02323, EC 3.1.3.5). Catalysed by 5'-nucleotidase: FrondiHNR_01020.
Nicotinamide-beta-riboside <=> Nicotinamide. Nicotinamide-beta-riboside + Orthophosphate <=> Nicotinamide + alpha-D-Ribose 1-phosphate (R02294, EC 2.4.2.1). Catalysed by purine-nucleoside phosphorylase: FrondiHNR_11295.

This pathway is Nicotinate and nicotinamide metabolism - Lysinibacter sp. HNR.
KEGG pathway lyh00760
Class: Metabolism > Metabolism of cofactors and vitamins
